Organism: Escherichia coli S88. Proteins placed by automatic annotation (unreviewed entries).

Member: fructose-bisphosphatase (EC 3.1.3.11). Genes: fbp (ECS88_4822, B7MLP0)
  beta-D-fructose 1,6-bisphosphate + H2O = beta-D-fructose 6-phosphate + phosphate [RHEA:11064]
Member: pyruvate, water dikinase (EC 2.7.9.2). Genes: pps (ECS88_1753, B7MAR3)
  pyruvate + ATP + H2O = phosphoenolpyruvate + AMP + phosphate + 2 H(+) [RHEA:11364]

Pathway: gluconeogenesis (carbohydrate biosynthesis) in Escherichia coli S88.
